Organism: Musa acuminata
Source: MapMan bin assignment (PLAZA 5.0)

Genes assigned to this bin (4):
Ma01_g04560, Ma04_g25420, Ma06_g21220, Ma09_g31050

MapMan bin: Chromatin organisation > post-translational histone modification > histone lysine methylation > JmjC group histone demethylase activities > histone demethylase (PKDM7)
Identifier: 12.3.3.8.4
Parent bin: Chromatin organisation > post-translational histone modification > histone lysine methylation > JmjC group histone demethylase activities
